1,6-anhydro-N-acetylmuramate degradation in Tranquillimonas alkanivorans

Class: Amino-sugar metabolism. Proteins placed by automatic annotation (unreviewed entries).

Member: anhydro-N-acetylmuramic acid kinase (EC 2.7.1.170). Genes: anmK (SAMN04488047_104179, A0A1I5P279)
  1,6-anhydro-N-acetyl-beta-muramate + ATP + H2O = N-acetyl-D-muramate 6-phosphate + ADP + H(+) [RHEA:24952]
